FMN biosynthesis in Aurantimicrobium photophilum

Class: Cofactor biosynthesis. Proteins placed by automatic annotation (unreviewed entries).

Sub-pathway: FMN from riboflavin (ATP route)
Step 1 of 1: riboflavin kinase (EC 2.7.1.26); FAD synthase (EC 2.7.7.2). Genes: AURMO_01138 (A0A2Z3S6R7)
  riboflavin + ATP = FMN + ADP + H(+) [RHEA:14357]
  FMN + ATP + H(+) = FAD + diphosphate [RHEA:17237]
